# Cysteine and methionine metabolism - Plutella xylostella (diamondback moth)
KEGG pathway pxy00270
Organism: Plutella xylostella (diamondback moth) (Eukaryotes > Animals > Insects > Lepidoptera)
Derived from the reference map by orthology, which does not show that the pathway is active here.
Class: Metabolism > Amino acid metabolism

Cysteine and methionine are sulfur-containing amino acids. Cysteine is synthesized from serine through different pathways in different organism groups. In bacteria and plants, cysteine is converted from serine (via acetylserine) by transfer of hydrogen sulfide. In animals, methionine-derived homocysteine is used as sulfur source and its condensation product with serine (cystathionine) is converted to cysteine. Cysteine is metabolized to pyruvate in multiple routes. Methionine is an essential amino acid, which animals cannot synthesize. In bacteria and plants, methionine is synthesized from aspartate. S-Adenosylmethionine (SAM), synthesized from methionine and ATP, is a methyl group donor in many important transfer reactions including DNA methylation for regulation of gene expression. SAM may also be used to regenerate methionine in the methionine salvage pathway.

Methionine degradation (module M00035, complete in this genome)
1. L-Methionine => S-Adenosyl-L-methionine. Orthophosphate + Diphosphate + S-Adenosyl-L-methionine <=> ATP + L-Methionine + H2O (R00177, EC 2.5.1.6). Catalysed by S-adenosylmethionine synthetase: Sam-S (105386794).
2. S-Adenosyl-L-methionine => S-Adenosyl-L-homocysteine. S-Adenosyl-L-methionine + DNA cytosine <=> S-Adenosyl-L-homocysteine + 5-Methylcytosine in DNA (R04858, EC 2.1.1.37). Catalysed by DNA (cytosine-5)-methyltransferase 1: Dnmt1 (105393117).
3. S-Adenosyl-L-homocysteine => L-Homocysteine. S-Adenosyl-L-homocysteine + H2O <=> Adenosine + L-Homocysteine (R00192, EC 3.13.2.1). Catalysed by adenosylhomocysteinase: 105389912, Ahcy (105387322).
4. L-Serine + L-Homocysteine => L-Cystathionine. L-Serine + L-Homocysteine <=> L-Cystathionine + H2O (R01290, EC 4.2.1.22). Catalysed by cystathionine beta-synthase: LOC105382358 (105382358).

Further reactions
- S-Adenosylmethioninamine => 5'-Methylthioadenosine. S-Adenosylmethioninamine + Putrescine <=> 5'-Methylthioadenosine + Spermidine (R01920, EC 2.5.1.16). Catalysed by spermidine synthase: SpdS (105384703).
- 5'-Methylthioadenosine => S-Methyl-5-thio-D-ribose 1-phosphate. 5'-Methylthioadenosine + Orthophosphate <=> Adenine + S-Methyl-5-thio-D-ribose 1-phosphate (R01402, EC 2.4.2.28). Catalysed by 5'-methylthioadenosine phosphorylase: 105394330.
- S-Methyl-5-thio-D-ribose 1-phosphate <=> S-Methyl-5-thio-D-ribulose 1-phosphate (R04420, EC 5.3.1.23). Catalysed by methylthioribose-1-phosphate isomerase: LOC105393125 (105393125).
- 1,2-Dihydroxy-5-(methylthio)pent-1-en-3-one => 4-Methylthio-2-oxobutanoic acid. 1,2-Dihydroxy-5-(methylthio)pent-1-en-3-one + Oxygen <=> 4-Methylthio-2-oxobutanoic acid + Formate (R07364, EC 1.13.11.54). Catalysed by 1,2-dihydroxy-3-keto-5-methylthiopentene dioxygenase: 105383841, 105383842.
- 4-Methylthio-2-oxobutanoic acid => L-Methionine. 4-Methylthio-2-oxobutanoic acid + L-Glutamate <=> L-Methionine + 2-Oxoglutarate (R07396, EC 2.6.1.5). Catalysed by tyrosine aminotransferase: Tat (105385896).
- L-Cystathionine => L-Homocysteine. L-Cystathionine + H2O <=> L-Homocysteine + Ammonia + Pyruvate (R01286, EC 4.4.1.13). Catalysed by kynurenine---oxoglutarate transaminase / cysteine-S-conjugate beta-lyase / glutamine---phenylpyruvate transaminase: Kyat (105380713).
- L-Cystathionine <=> L-Cysteine. L-Cystathionine + H2O <=> L-Cysteine + Ammonia + 2-Oxobutanoate (R01001, EC 4.4.1.1). Catalysed by cystathionine gamma-lyase: Cth (105396734).
- O-Acetyl-L-serine + Hydrogen sulfide => L-Cysteine. O-Acetyl-L-serine + Hydrogen sulfide <=> L-Cysteine + Acetate (R00897, EC 2.5.1.47). Catalysed by cysteine synthase: 105385950.
- S-Adenosyl-L-methionine => S-Adenosyl-L-homocysteine. S-Adenosyl-L-methionine + Glycine <=> S-Adenosyl-L-homocysteine + Sarcosine (R00367, EC 2.1.1.20). Catalysed by glycine N-methyltransferase: 105387574.
- S-Adenosylmethioninamine => 5'-Methylthioadenosine. S-Adenosylmethioninamine + Spermidine <=> 5'-Methylthioadenosine + Spermine (R02869, EC 2.5.1.22). Catalysed by spermine synthase: Sms (105390261).
- 1,2-Dihydroxy-5-(methylthio)pent-1-en-3-one => 3-(Methylthio)propanoate. 1,2-Dihydroxy-5-(methylthio)pent-1-en-3-one + Oxygen <=> 3-(Methylthio)propanoate + Formate + CO (R07363, EC 1.13.11.53). Catalysed by 1,2-dihydroxy-3-keto-5-methylthiopentene dioxygenase: 105383841, 105383842.
- L-Homocysteine => L-Methionine. S-Methyl-L-methionine + L-Homocysteine <=> 2 L-Methionine (R11063, EC 2.1.1.10). Catalysed by homocysteine S-methyltransferase: LOC105386149 (105386149).
- 2-Oxobutanoate <=> (S)-2-Aminobutanoate. (S)-2-Aminobutanoate + 2-Oxoglutarate <=> 2-Oxobutanoate + L-Glutamate (R10991, EC 2.6.1.42). Catalysed by branched-chain amino acid aminotransferase: Bcat (105397953).
- (S)-2-Aminobutanoate => gamma-L-Glutamyl-L-2-aminobutyrate. ATP + L-Glutamate + (S)-2-Aminobutanoate <=> ADP + Orthophosphate + gamma-L-Glutamyl-L-2-aminobutyrate (R10993, EC 6.3.2.2). Catalysed by glutamate---cysteine ligase catalytic subunit: Gclc (105384723); glutamate---cysteine ligase regulatory subunit: Gclm (105384677).
- gamma-L-Glutamyl-L-2-aminobutyrate => Ophthalmate. ATP + gamma-L-Glutamyl-L-2-aminobutyrate + Glycine <=> ADP + Orthophosphate + Ophthalmate (R10994, EC 6.3.2.3). Catalysed by glutathione synthase: 105385342.
- 2-Oxobutanoate <=> (S)-2-Aminobutanoate. L-Alanine + 2-Oxobutanoate <=> Pyruvate + (S)-2-Aminobutanoate (R10992, EC 2.6.1.44). Catalysed by alanine-glyoxylate transaminase / (R)-3-amino-2-methylpropionate-pyruvate transaminase: 105394913.
- L-Cysteine <=> Pyruvate. L-Cysteine + H2O <=> Hydrogen sulfide + Pyruvate + Ammonia (R00782, EC 4.4.1.1, 4.4.1.13). Catalysed by kynurenine---oxoglutarate transaminase / cysteine-S-conjugate beta-lyase / glutamine---phenylpyruvate transaminase: Kyat; cystathionine gamma-lyase: Cth.
- 3-Sulfino-L-alanine => 3-Sulfinylpyruvate. 3-Sulfino-L-alanine + 2-Oxoglutarate <=> 3-Sulfinylpyruvate + L-Glutamate (R02619, EC 2.6.1.1). Catalysed by aspartate aminotransferase, cytoplasmic: Got1 (105385171); aspartate aminotransferase, mitochondrial: Got2 (105386918).
- Mercaptopyruvate => 3-Mercaptolactate. 3-Mercaptolactate + NAD+ <=> Mercaptopyruvate + NADH + H+ (R03104, EC 1.1.1.27). Catalysed by L-lactate dehydrogenase: Ldh (105389670).
- L-Cysteine <=> Mercaptopyruvate. L-Cysteine + 2-Oxoglutarate <=> Mercaptopyruvate + Glutamate (R00896, EC 2.6.1.1). Catalysed by aspartate aminotransferase, cytoplasmic: Got1; aspartate aminotransferase, mitochondrial: Got2.
- L-Cysteate <=> 3-Sulfopyruvate. L-Cysteate + 2-Oxoglutarate <=> 3-Sulfopyruvate + L-Glutamate (R02433, EC 2.6.1.1). Catalysed by aspartate aminotransferase, cytoplasmic: Got1; aspartate aminotransferase, mitochondrial: Got2.
- L-Cystine => Thiocysteine. L-Cystine + H2O <=> Pyruvate + Ammonia + Thiocysteine (R02408, EC 4.4.1.1, 4.4.1.13). Catalysed by kynurenine---oxoglutarate transaminase / cysteine-S-conjugate beta-lyase / glutamine---phenylpyruvate transaminase: Kyat; cystathionine gamma-lyase: Cth.
- O-Phospho-L-serine <=> 3-Phosphonooxypyruvate. O-Phospho-L-serine + 2-Oxoglutarate <=> 3-Phosphonooxypyruvate + L-Glutamate (R04173, EC 2.6.1.52). Catalysed by phosphoserine aminotransferase: Psat1 (105382286).
- 3-Phosphonooxypyruvate <=> 3-Phospho-D-glycerate. 3-Phospho-D-glycerate + NAD+ <=> 3-Phosphonooxypyruvate + NADH + H+ (R01513, EC 1.1.1.95). Catalysed by D-3-phosphoglycerate dehydrogenase / 2-oxoglutarate reductase: 105381295.
- O-Phospho-L-serine => L-Cysteine. O-Phospho-L-serine + Hydrogen sulfide <=> L-Cysteine + Orthophosphate (R07274, EC 2.5.1.47). Catalysed by cysteine synthase: 105385950.
- (2R)-3-Sulfolactate <=> 3-Sulfopyruvate. (2R)-3-Sulfolactate + NAD+ <=> 3-Sulfopyruvate + NADH + H+ (R07136, EC 1.1.1.37). Catalysed by malate dehydrogenase: Mdh1 (105383268); malate dehydrogenase: LOC105388980 (105388980), Mdh2 (105394135).

Compounds on the reference map, across all species
S-Adenosyl-L-methionine; S-Adenosyl-L-homocysteine; Pyruvate; L-Alanine; L-Aspartate; Glutathione; Sulfate; L-Serine; L-Methionine; Sulfite; L-Cysteine; 2-Oxobutanoate; L-Homocysteine; 5'-Methylthioadenosine; 3-Phospho-D-glycerate; L-Homoserine; Hydrogen sulfide; Methanethiol; L-Aspartate 4-semialdehyde; L-Cystine; L-Cysteate; 3-Sulfino-L-alanine; D-Cysteine; Mercaptopyruvate; O-Acetyl-L-serine; O-Phospho-L-serine; O-Acetyl-L-homoserine; O-Phospho-L-homoserine; O-Succinyl-L-homoserine; S-Adenosylmethioninamine; 4-Methylthio-2-oxobutanoic acid; 1-Aminocyclopropane-1-carboxylate; L-Homocystine; Thiocysteine; Dehydroalanine; L-Cystathionine; (S)-2-Aminobutanoate; L-Methionine S-oxide; 4-Phospho-L-aspartate; 5-Methylthio-D-ribose; N-Formylmethionine; 3-Phosphonooxypyruvate; S-Inosyl-L-homocysteine; S-Ribosyl-L-homocysteine; S-Methyl-5-thio-D-ribose 1-phosphate; S-Methyl-5-thio-D-ribulose 1-phosphate; Nicotianamine; Aminoacyl-L-methionine; S-Glutathionyl-L-cysteine; 3-Sulfinylpyruvate; 3-Sulfopyruvate; 3-Mercaptolactate; S-Sulfo-L-cysteine; Ethylene; 3-(Methylthio)propanoate; Sulfur dioxide; 1-Deoxy-D-xylulose 5-phosphate; HSO3-; (S)-3-Sulfolactate; (2R)-3-Sulfolactate; 1,2-Dihydroxy-5-(methylthio)pent-1-en-3-one; 2,3-Diketo-5-methylthiopentyl-1-phosphate; 2-Hydroxy-3-keto-5-methylthiopentenyl-1-phosphate; N-Acyl-L-homoserine lactone; 5'-S-Methyl-5'-thioinosine; gamma-L-Glutamyl-L-2-aminobutyrate; Ophthalmate; S-Methyl-1-thio-D-xylulose 5-phosphate

Modules complete in this genome
- Methionine degradation (M00035)
- Cysteine biosynthesis, homocysteine + serine => cysteine (M00338)

Related pathways
- Glycolysis / Gluconeogenesis; Alanine, aspartate and glutamate metabolism; Glycine, serine and threonine metabolism; Valine, leucine and isoleucine biosynthesis; Taurine and hypotaurine metabolism; Glutathione metabolism; Pyruvate metabolism; Propanoate metabolism; Pantothenate and CoA biosynthesis; Terpenoid backbone biosynthesis; Sulfur metabolism
